Fatty acid biosynthesis in Halomonas caseinilytica

Class: Lipid metabolism. Proteins placed by automatic annotation (unreviewed entries).

Member: enoyl-[acyl-carrier-protein] reductase (NADH) (EC 1.3.1.9); trans-2-enoyl-CoA reductase (NAD(+)) (EC 1.3.1.44). Genes: fabV (SAMN05192556_105175, A0A1M6VEX3)
  a 2,3-saturated acyl-[ACP] + NAD(+) = a (2E)-enoyl-[ACP] + NADH + H(+) [RHEA:10240]
  a 2,3-saturated acyl-CoA + NAD(+) = a (2E)-enoyl-CoA + NADH + H(+) [RHEA:18177]
Member: 3-hydroxyacyl-[acyl-carrier-protein] dehydratase (EC 4.2.1.59); trans-2-decenoyl-[acyl-carrier-protein] isomerase (EC 5.3.3.14). Genes: fabA (SAMN05192556_11160, A0A1M6ZRF1)
  a (3R)-hydroxyacyl-[ACP] = a (2E)-enoyl-[ACP] + H2O [RHEA:13097]
  (3R)-hydroxydecanoyl-[ACP] = (2E)-decenoyl-[ACP] + H2O [RHEA:41860]
  (2E)-decenoyl-[ACP] = (3Z)-decenoyl-[ACP] [RHEA:23568]
Member: 3-oxoacyl-[acyl-carrier-protein] reductase (EC 1.1.1.100). Genes: SAMN05192556_107102 (A0A1M6XCB5)
  a (3R)-hydroxyacyl-[ACP] + NADP(+) = a 3-oxoacyl-[ACP] + NADPH + H(+) [RHEA:17397]
Member: beta-ketoacyl-[acyl-carrier-protein] synthase I (EC 2.3.1.41). Genes: SAMN05192556_11161 (A0A1M6ZRE5)
  a fatty acyl-[ACP] + malonyl-[ACP] + H(+) = a 3-oxoacyl-[ACP] + holo-[ACP] + CO2 [RHEA:22836]
  (3Z)-decenoyl-[ACP] + malonyl-[ACP] + H(+) = 3-oxo-(5Z)-dodecenoyl-[ACP] + holo-[ACP] + CO2 [RHEA:54940]
Member: beta-ketoacyl-[acyl-carrier-protein] synthase I (EC 2.3.1.41); beta-ketoacyl-[acyl-carrier-protein] synthase II (EC 2.3.1.179). Genes: SAMN05192556_107104 (A0A1M6XCM6), SAMN05192556_11424 (A0A1M7AJD4)
  a fatty acyl-[ACP] + malonyl-[ACP] + H(+) = a 3-oxoacyl-[ACP] + holo-[ACP] + CO2 [RHEA:22836]
  (9Z)-hexadecenoyl-[ACP] + malonyl-[ACP] + H(+) = 3-oxo-(11Z)-octadecenoyl-[ACP] + holo-[ACP] + CO2 [RHEA:55040]
Other members. Genes: SAMN05192556_101472 (A0A1M6NPR7), SAMN05192556_104226 (A0A1M6UCS0), acpP (SAMN05192556_107103, A0A1M6XCI9)
